Organism: Calamus simplicifolius
Source: MapMan bin assignment (PLAZA 5.0)

Genes assigned to this bin (1):
- CALSI_Maker00017126

MapMan bin: DNA damage response > homologous recombination repair (HR) > BRCC DNA-damage response complex > component BRCC36
Identifier: 14.3.2.2
Parent bin: DNA damage response > homologous recombination repair (HR) > BRCC DNA-damage response complex
